# Taurine and hypotaurine metabolism - Borreliella japonica
KEGG pathway bjo00430
Organism: Borreliella japonica (Prokaryotes > Bacteria > Spirochaetota > Borreliella)
The steps and any description are KEGG's general ones. This genome's genes are matched to them by orthology.
Class: Metabolism > Metabolism of other amino acids

## Phosphate acetyltransferase-acetate kinase pathway, acetyl-CoA => acetate (module M00579, complete in this genome)
Step 1: Acetyl-CoA <=> Acetyl phosphate. Acetyl-CoA + Orthophosphate <=> CoA + Acetyl phosphate (R00230, EC 2.3.1.8). Catalysed by phosphate acetyltransferase: pta (QIA21_03540).
Step 2: Acetyl phosphate <=> Acetate. ATP + Acetate <=> ADP + Acetyl phosphate (R00315, EC 2.7.2.1). Catalysed by acetate kinase: QIA21_03730.

## Modules complete in this genome
Phosphate acetyltransferase-acetate kinase pathway, acetyl-CoA => acetate (M00579)
